Pathway: Protein export - Methylovorus glucosotrophus
KEGG pathway mei03060
Organism: Methylovorus glucosotrophus (Prokaryotes > Bacteria > Betaproteobacteria > Methylovorus)
Projected from a reference pathway through KEGG orthologs, so not all of it need apply to this organism.
Class: Genetic Information Processing > Folding, sorting and degradation

The protein export is the active transport of proteins from the cytoplasm to the exterior of the cell, or to the periplasmic compartment in Gram-negative bacteria. The sec dependent pathway is the general protein export system that transports newly synthesized proteins into or across the cell membrane. The translocation channel is formed from a conserved trimeric membrane protein complex, called the Sec61/SecY complex. The twin-arginine translocation (Tat) pathway is another protein transport system that transports folded proteins in bacteria, archaea, and chloroplasts. Many Tat systems comprise three functionally different membrane proteins, TatA, TatB, and TatC, but TatA and TatE seem to have overlapping functions, with TatA having by far the more important role.

## Genes
* Msip34_0322: preprotein translocase, SecY subunit [K03076]
* Msip34_0288: preprotein translocase, SecE subunit [K03073]
* Msip34_0670: preprotein translocase, SecG subunit [K03075]
* Msip34_2233: protein-export membrane protein SecD [K03072]
* Msip34_2234: protein-export membrane protein SecF [K03074]
* Msip34_2232: preprotein translocase, YajC subunit [K03210]
* Msip34_2828: 60 kDa inner membrane insertion protein [K03217]
* Msip34_0498: preprotein translocase, SecA subunit [K03070; EC 7.4.2.8]
* Msip34_0554: protein-export protein SecB [K03071]
* Msip34_2225: signal recognition particle protein [K03106; EC 3.6.5.4]
* ffs (Msip34_R0043): SRP RNA; RNA component of signal recognitionparti cle [K01983]
* Msip34_1923: signal recognition particle-docking protein FtsY [K03110]
* Msip34_0276: twin-arginine translocation protein, TatA/E family subunit [K03116]
* Msip34_0277: twin-arginine translocation protein, TatB subunit [K03117]
* Msip34_0278: Sec-independent protein translocase, TatC subunit [K03118]
* Msip34_1782: signal peptidase I [K03100; EC 3.4.21.89]
* Msip34_0522: lipoprotein signal peptidase [K03101; EC 3.4.23.36]
